NF-kappa B signaling pathway - Hylobates moloch (silvery gibbon)
KEGG pathway hmh04064
Organism: Hylobates moloch (silvery gibbon) (Eukaryotes > Animals > Mammals > Primates)
Derived from the reference map by orthology, which does not show that the pathway is active here.
Class: Environmental Information Processing > Signal transduction

Interactions and regulation (reference wiring, genes placed by orthology):
Key: -> activation, -| inhibition, => induced expression, =| repressed expression, --- binding, -+- dissociation, ..> indirect effect, -/- lost interaction, ... state change.
116483612 [ZAP70] -> LAT (phosphorylation)
LAT -> PLCG1
PRKCQ -> CARD10/CARD11/CARD14 (phosphorylation)
IL1B -> IL1R1
IL1R1 -> the complex of IRAK1/IRAK4 + MYD88 + TRAF6
the complex of IRAK1/IRAK4 + MYD88 + TRAF6 -> the complex of TAB1 group (TAB1, TAB3, 116463159 [MAP3K7IP2], 116463202 [MAP3K7IP2]) + MAP3K7
SYK -> BTK (phosphorylation)
the complex of BTK + BLNK -> PLCG2
PRKCB -> CARD10/CARD11/CARD14 (phosphorylation)
EDA -> EDAR
EDAR --- EDARADD
EDARADD --- TRAF6
TRAF6 -> the complex of TAB1 group + MAP3K7
EDA -> EDA2R
EDA2R --- the complex of TRAF3 + TRAF6
the complex of TRAF3 + TRAF6 -> the complex of TAB1 group + MAP3K7
the complex of TRAF2/TRAF5 + RIPK1 + TRADD -> the complex of TAB1 group + MAP3K7
BIRC3/BIRC2 ubiquitinates RIPK1
CYLD -| TRAF6
MAP3K7 -> IKBKB (phosphorylation)
IKBKB phosphorylates NFKBIA
NFKBIA -+- the complex of NFKB1 + RELA
the complex of NFKB1 + RELA => BIRC3/BIRC2; XIAP/116479588 [XIAP]; BCL2L1; BCL2; GADD45A/GADD45G/GADD45B; TRAF2; BCL2A1; NFKB2; CXCL8; IL1B; TNF; TNFAIP3; NFKBIA; PTGS2; 116474526 [CCL4]; CXCL1/116466971 [CXCL1_2_3]/116475080 [CXCL1_2_3]; VCAM1
NFKB1 => CFLAR
CD14 -> TLR4
TLR4 -> the complex of TIRAP + MYD88; the complex of TICAM2 + TICAM1/116457855 [TRIF]
the complex of TICAM2 + TICAM1/116457855 [TRIF] -> the complex of RIPK1 + TRAF6
the complex of RIPK1 + TRAF6 -> the complex of TAB1 group + MAP3K7
the complex of TIRAP + MYD88 -> the complex of IRAK1/IRAK4 + TRAF6
the complex of IRAK1/IRAK4 + TRAF6 -> the complex of TAB1 group + MAP3K7
TRIM25 ubiquitinates RIGI
RIGI -> TRAF2/TRAF6
TRAF2/TRAF6 -> the complex of TAB1 group + MAP3K7
PPP1R13L -| RELA
CD40LG -> CD40
CD40 --- TRAF6; the complex of TRAF2 + TRAF3
the complex of TRAF2 + TRAF3 -> MAP3K14
MAP3K14 -> CHUK (phosphorylation)
CHUK -> NFKB2 (phosphorylation)
BIRC3/BIRC2 ubiquitinates TRAF3
CSNK2A1/CSNK2A2/CSNK2B phosphorylates NFKBIA
NFKBIA -+- the complex of NFKB1 + RELA
the complex of NFKB1 + RELA => BCL2L1; BCL2A1
NFKBIA -+- the complex of NFKB1 + RELA
the complex of NFKB1 + RELA => PLAU; BCL2L1
TNFSF11 -> TNFRSF11A
TNFRSF11A --- the complex of TRAF6 + TRAF2
the complex of TRAF6 + TRAF2 -> MAP3K14; the complex of TAB1 group + MAP3K7
the complex of LTA + LTB -> LTBR
LTBR --- the complex of TRAF2 + TRAF5; the complex of TRAF2 + TRAF3
the complex of TRAF2 + TRAF5 -> MAP3K14
MAP3K14 -> the complex of TAB1 group + MAP3K7
the complex of TRAF2 + TRAF3 -> MAP3K14
TNFSF14 -> LTBR
TNFSF13B -> TNFRSF13C
TNFRSF13C --- the complex of TRAF2 + TRAF3
the complex of TRAF2 + TRAF3 -> MAP3K14; BTK
BTK -> the complex of IKBKG + CHUK + IKBKB
EDA2R --- the complex of TRAF3 + TRAF6
the complex of TRAF3 + TRAF6 -> MAP3K14
the complex of RELB + NFKB2 => CCL13; CCL19; CCL21; CXCL12; TNFSF13B; ICAM1

Genes:
PLCG1 (116461010): 1-phosphatidylinositol 4,5-bisphosphate phosphodiesterase gamma-1 isoform X1 [K01116; EC 3.1.4.11]
PLAU (116459781): urokinase-type plasminogen activator [K01348; EC 3.4.21.73]
BCL2 (116468493): apoptosis regulator Bcl-2 [K02161]
BCL2A1 (116481714): hematopoietic Bcl-2-related protein A1 [K02162]
NFKB1 (116483343): nuclear factor NF-kappa-B p105 subunit isoform X1 [K02580]
RIPK1 (116459720): receptor-interacting serine/threonine-protein kinase 1 isoform X1 [K02861; EC 2.7.11.1]
CSNK2A1 (116461175): casein kinase II subunit alpha [K03097; EC 2.7.11.1]
CSNK2A2 (116471321): casein kinase II subunit alpha' [K03097; EC 2.7.11.1]
CSNK2B (116460270): casein kinase II subunit beta isoform X2 [K03115]
TNF (116460115): tumor necrosis factor isoform X2 [K03156]
LTB (116460116): lymphotoxin-beta isoform X1 [K03157]
LTBR (116472576): tumor necrosis factor receptor superfamily member 3 isoform X1 [K03159]
CD40 (116461078): tumor necrosis factor receptor superfamily member 5 isoform X1 [K03160]
CD40LG (116812081): CD40 ligand [K03161]
TRADD (116471376): tumor necrosis factor receptor type 1-associated DEATH domain protein isoform X1 [K03171]
TRAF2 (116475877): TNF receptor-associated factor 2 isoform X3 [K03173; EC 2.3.2.27]
TRAF3 (116485188): TNF receptor-associated factor 3 isoform X1 [K03174]
TRAF6 (116476347): TNF receptor-associated factor 6 [K03175; EC 2.3.2.27]
IL1R1 (116483372): interleukin-1 receptor type 1 isoform X1 [K04386]
CD14 (116471599): monocyte differentiation antigen CD14 [K04391]
GADD45A (116469918): growth arrest and DNA damage-inducible protein GADD45 alpha [K04402]
GADD45G (116475228): growth arrest and DNA damage-inducible protein GADD45 gamma [K04402]
GADD45B (116483299): growth arrest and DNA damage-inducible protein GADD45 beta [K04402]
TAB1 (116458812): TGF-beta-activated kinase 1 and MAP3K7-binding protein 1 isoform X2 [K04403]
116463159: TAK1-binding protein 2 [K04404]
116463202: TAK1-binding protein 2 [K04404]
MAP3K7 (116469793): mitogen-activated protein kinase kinase kinase 7 isoform X1 [K04427; EC 2.7.11.25]
MAP3K14 (116474979): mitogen-activated protein kinase kinase kinase 14 [K04466; EC 2.7.11.25]
CHUK (116485121): inhibitor of nuclear factor kappa-B kinase subunit alpha isoform X1 [K04467; EC 2.7.11.10]
NFKB2 (116484343): nuclear factor NF-kappa-B p100 subunit isoform X1 [K04469]
IL1B (116483283): interleukin-1 beta [K04519]
BCL2L1 (116461353): bcl-2-like protein 1 isoform X1 [K04570]
CFLAR (116810462): CASP8 and FADD-like apoptosis regulator isoform X1 [K04724]
116479588: LOW QUALITY PROTEIN: E3 ubiquitin-protein ligase XIAP-like [K04725; EC 2.3.2.27]
XIAP (116484196): E3 ubiquitin-protein ligase XIAP [K04725; EC 2.3.2.27]
ATM (116476898): serine-protein kinase ATM isoform X1 [K04728; EC 2.7.11.1]
MYD88 (116473667): myeloid differentiation primary response protein MyD88 isoform X1 [K04729]
IRAK1 (116812171): interleukin-1 receptor-associated kinase 1 isoform X1 [K04730; EC 2.7.11.1]
IRAK4 (116481090): interleukin-1 receptor-associated kinase 4 isoform X1 [K04733; EC 2.7.11.1]
NFKBIA (116484638): NF-kappa-B inhibitor alpha [K04734]
RELA (116469011): transcription factor p65 isoform X1 [K04735]
TNFRSF11A (116468497): tumor necrosis factor receptor superfamily member 11A [K05147]
TNFRSF13C (116458548): tumor necrosis factor receptor superfamily member 13C [K05151]
EDAR (116483297): tumor necrosis factor receptor superfamily member EDAR isoform X2 [K05162]
EDA2R (116811749): tumor necrosis factor receptor superfamily member 27 isoform X2 [K05163]
LBP (116461488): lipopolysaccharide-binding protein [K05399]
LY96 (116812651): lymphocyte antigen 96 [K05400]
TIRAP (116477149): toll/interleukin-1 receptor domain-containing adapter protein isoform X1 [K05403]
TICAM2 (116470920): TIR domain-containing adapter molecule 2 [K05409]
LTA (116460113): lymphotoxin-alpha [K05468]
TNFSF11 (116467215): tumor necrosis factor ligand superfamily member 11 isoform X1 [K05473]
TNFSF13B (116467556): tumor necrosis factor ligand superfamily member 13B [K05476]
TNFSF14 (116478337): tumor necrosis factor ligand superfamily member 14 isoform X1 [K05477]
EDA (116811757): ectodysplasin-A isoform X1 [K05480]
116466971: C-X-C motif chemokine 1/2/3 [K05505]
116475080: C-X-C motif chemokine 1/2/3 [K05505]
CXCL1 (116475085): growth-regulated alpha protein [K05505]
CCL19 (116812905): C-C motif chemokine 19 isoform X1 [K05512]
116457855: toll-like receptor adapter molecule 1 [K05842]
TICAM1 (116483533): TIR domain-containing adapter molecule 1 [K05842]
LYN (116813281): tyrosine-protein kinase Lyn isoform X3 [K05854; EC 2.7.10.2]
SYK (116475231): tyrosine-protein kinase SYK isoform X1 [K05855; EC 2.7.10.2]
LCK (116472414): tyrosine-protein kinase Lck [K05856; EC 2.7.10.2]
PLCG2 (116470775): 1-phosphatidylinositol 4,5-bisphosphate phosphodiesterase gamma-2 isoform X1 [K05859; EC 3.1.4.11]
ICAM1 (116478438): intercellular adhesion molecule 1 [K06490]
VCAM1 (116469708): vascular cell adhesion protein 1 [K06527]
IKBKB (116461632): inhibitor of nuclear factor kappa-B kinase subunit beta isoform X1 [K07209; EC 2.7.11.10]
IKBKG (116464818): NF-kappa-B essential modulator isoform X2 [K07210]
116483612: tyrosine-protein kinase ZAP-70 [K07360; EC 2.7.10.2]
LAT (116470245): linker for activation of T-cells family member 1 isoform X1 [K07362]
CARD11 (116810822): caspase recruitment domain-containing protein 11 [K07367]
BCL10 (116469827): B-cell CLL/lymphoma 10 [K07368]
MALT1 (116468513): mucosa-associated lymphoid tissue lymphoma translocation protein 1 [K07369; EC 3.4.22.-]
BTK (116811871): tyrosine-protein kinase BTK [K07370; EC 2.7.10.2]
BLNK (116456856): B-cell linker protein isoform X1 [K07371]
CYLD (116471251): ubiquitin carboxyl-terminal hydrolase CYLD [K08601; EC 3.4.19.12]
RELB (116482928): transcription factor RelB isoform X1 [K09253]
TRAF5 (116457552): TNF receptor-associated factor 5 [K09849]
CXCL8 (116467002): interleukin-8 [K10030]
CXCL12 (116461227): stromal cell-derived factor 1 isoform X2 [K10031]
PIDD1 (116466596): leucine-rich repeats and death domain-containing protein [K10130]
TLR4 (116475593): toll-like receptor 4 isoform X1 [K10160]
UBE2I (116462446): SUMO-conjugating enzyme UBC9 isoform X1 [K10577]
TRIM25 (116474384): E3 ubiquitin/ISG15 ligase TRIM25 [K10652; EC 2.3.2.27]
TNFAIP3 (116472893): tumor necrosis factor alpha-induced protein 3 isoform X1 [K11859; EC 3.4.19.12]
PTGS2 (116457725): prostaglandin G/H synthase 2 [K11987; EC 1.14.99.1]
RIGI (116475391): LOW QUALITY PROTEIN: antiviral innate immune response receptor RIG-I [K12646; EC 5.6.2.6]
TAB3 (116811588): TGF-beta-activated kinase 1 and MAP3K7-binding protein 3 isoform X2 [K12793]
116474526: C-C motif chemokine 4 [K12964]
BIRC3 (116476859): baculoviral IAP repeat-containing protein 3 [K16060]
BIRC2 (116476860): baculoviral IAP repeat-containing protein 2 isoform X1 [K16060]
CCL21 (116812904): C-C motif chemokine 21 isoform X1 [K16062]
PIAS4 (116482948): E3 SUMO-protein ligase PIAS4 isoform X2 [K16065; EC 2.3.2.27]
ERC1 (116472515): ELKS/Rab6-interacting/CAST family member 1 isoform X1 [K16072]
CCL13 (116474116): C-C motif chemokine 13 [K16595]
PRKCQ (116474497): protein kinase C theta type [K18052; EC 2.7.11.13]
PRKCB (116471147): protein kinase C beta type isoform X1 [K19662; EC 2.7.11.13]
CARD10 (116458581): caspase recruitment domain-containing protein 10 [K20912]
CARD14 (116483016): caspase recruitment domain-containing protein 14 [K20913]
EDARADD (116457260): ectodysplasin-A receptor-associated adapter protein [K23324]
PARP1 (116458110): poly [ADP-ribose] polymerase 1 isoform X1 [K24070; EC 2.4.2.30]
PPP1R13L (116484277): RelA-associated inhibitor [K27356]
